# Enzyme classification > EC_4 lyases > EC_4.4 carbon-sulfur lyase

Organism: Carica papaya
Source: MapMan bin assignment (PLAZA 5.0)

Genes assigned to this bin (3):
- Cpa.g.sc3.262
- Cpa.g.sc3.261
- Cpa.g.sc29.56

Identifier: 50.4.4
Parent bin: Enzyme classification > EC_4 lyases
